1,6-anhydro-N-acetylmuramate degradation in Billgrantia gudaonensis

Class: Amino-sugar metabolism. Proteins placed by automatic annotation (unreviewed entries).

Member: anhydro-N-acetylmuramic acid kinase (EC 2.7.1.170). Genes: anmK (SAMN04487954_11961, A0A1G9D057)
  1,6-anhydro-N-acetyl-beta-muramate + ATP + H2O = N-acetyl-D-muramate 6-phosphate + ADP + H(+) [RHEA:24952]
